Csa20g009470 targets
Camelina sativa, PlantRegMap

Method: promoter motif matches that lie in conserved elements or pass the FunTFBS conservation filter

Targets with a functional binding site (FunTFBS) (188):
ATIPCS2, Csa00518s110, Csa01g003200, Csa01g006630, Csa01g007560, Csa01g009540, Csa01g012050, Csa01g013130, Csa01g013360, Csa01g022070, Csa01g024750, Csa01g030190, Csa01g030200, Csa01g031090, Csa01g035030, Csa01g037840, Csa02g001400, Csa02g007580, Csa02g037650, Csa02g064440, Csa02g065400, Csa02g073520, Csa02g075470, Csa02g075480, Csa03g029460,
Csa03g029490, Csa03g030560, Csa03g036460, Csa03g038530, Csa03g056510, Csa03g058790, Csa04g035650, Csa04g036580, Csa04g043180, Csa04g054340, Csa04g055530, Csa04g062940, Csa04g065930, Csa05g002790, Csa05g004230, Csa05g013870, Csa05g035270, Csa05g048530, Csa05g050980, Csa05g089450, Csa05g094370, Csa05g095100, Csa06g011380, Csa06g022380, Csa06g024950,
Csa06g028120, Csa06g029470, Csa06g033480, Csa06g037440, Csa06g038530, Csa06g043580, Csa06g045030, Csa06g051430, Csa06g053310, Csa07g002200, Csa07g002490, Csa07g003560, Csa07g006840, Csa07g006850, Csa07g007800, Csa07g012580, Csa07g015400, Csa07g022120, Csa07g039280, Csa07g040440, Csa08g004510, Csa08g005010, Csa08g008340, Csa08g013860, Csa08g017330,
Csa08g018330, Csa08g059270, Csa08g063340, Csa08g063360, Csa09g002520, Csa09g005080, Csa09g022490, Csa09g034040, Csa09g034530, Csa09g062080, Csa09g064790, Csa09g070180, Csa09g070330, Csa09g075770, Csa09g077590, Csa09g077600, Csa09g077800, Csa09g079630, Csa09g081530, Csa09g085960, Csa09g086210, Csa09g088310, Csa10g009740, Csa10g020210, Csa10g023060,
Csa10g023210, Csa11g014010, Csa11g022330, Csa11g023230, Csa11g026260, Csa11g027840, Csa11g041710, Csa11g055700, Csa11g071860, Csa11g087630, Csa11g099410, Csa12g025990, Csa12g030660, Csa12g030690, Csa12g063120, Csa13g015200, Csa13g015440, Csa13g015750, Csa13g017140, Csa13g023000, Csa13g028530, Csa13g043070, Csa13g047420, Csa14g006270, Csa14g008790,
Csa14g008800, Csa14g010960, Csa14g026620, Csa14g030970, Csa14g032720, Csa14g032780, Csa14g034900, Csa14g044260, Csa14g050900, Csa14g058840, Csa14g060130, Csa15g014710, Csa15g024720, Csa15g024930, Csa15g032080, Csa15g049840, Csa15g049850, Csa15g052790, Csa15g071720, Csa16g002530, Csa16g002570, Csa16g003270, Csa16g003280, Csa16g007660, Csa16g009680,
Csa16g009950, Csa16g032920, Csa16g036000, Csa16g042670, Csa16g043360, Csa17g013030, Csa17g027310, Csa17g030960, Csa17g034530, Csa17g034850, Csa17g034890, Csa17g039230, Csa17g059690, Csa17g091770, Csa17g094060, Csa18g010780, Csa18g014440, Csa18g014500, Csa18g020790, Csa19g015080, Csa19g016250, Csa19g018640, Csa19g036150, Csa19g036160, Csa19g037940,
Csa19g050490, Csa19g058290, Csa20g001230, Csa20g002440, Csa20g017980, Csa20g018500, Csa20g023890, Csa20g024760, Csa20g024770, Csa20g027140, Csa20g038290, Csa20g038920, Csa20g066950
